Organism: Manihot esculenta
Source: CassavaCyc table of unknown date (computationally predicted pathway/genome database)

Reaction steps:
1. acetyl-CoA + 3-methyl-2-oxobutanoate + H2O => (2S)-2-isopropylmalate + coenzyme A + H+ (EC 2.3.3.13)
   enzyme: 2-isopropylmalate synthase, encoded by Manes.04G049200, Manes.11G115800
2. (2S)-2-isopropylmalate <=> 2-isopropylmaleate + H2O (EC 4.2.1.33)
   enzyme: 3-isopropylmalate dehydratase, encoded by Manes.01G082700, Manes.03G158100, Manes.03G158200, Manes.15G046300
3. 2-isopropylmaleate + H2O <=> (2R,3S)-3-isopropylmalate (EC 4.2.1.33)
   enzyme: 3-isopropylmalate dehydratase, encoded by Manes.01G082700, Manes.03G158100, Manes.03G158200, Manes.15G046300
4. (2R,3S)-3-isopropylmalate + NAD+ => (2S)-2-isopropyl-3-oxosuccinate + NADH + H+ (EC 1.1.1.85)
   enzyme: 3-isopropylmalate dehydrogenase, encoded by Manes.11G062800
5. H+ + (2S)-2-isopropyl-3-oxosuccinate => 4-methyl-2-oxopentanoate + CO2 (spontaneous)
6. L-glutamate + 4-methyl-2-oxopentanoate <=> L-leucine + 2-oxoglutarate (EC 2.6.1.6, 2.6.1.42)
   enzyme: leucine transaminase, encoded by Manes.05G184600, Manes.05G184700, Manes.09G164000, Manes.12G118700, Manes.13G107700, Manes.18G051400, Manes.18G051500

Genes (14): Manes.04G049200, Manes.11G115800, Manes.01G082700, Manes.03G158100, Manes.03G158200, Manes.15G046300, Manes.11G062800, Manes.05G184600, Manes.05G184700, Manes.09G164000, Manes.12G118700, Manes.13G107700, Manes.18G051400, Manes.18G051500

Pathway name: L-leucine biosynthesis

Identifier: LEUSYN-PWY
Pathway class: L-leucine Biosynthesis
Part of: superpathway of branched chain amino acid biosynthesis
Linked pathways: 3-methyl-2-oxobutanoate -> L-valine biosynthesis
Evidence in the reference record: experimental

Summary (from the reference record of this pathway):
All three branched-chain amino acids, leucine, isoleucine and valine, are essential amino acids, which human and animals must obtain from their diet. The biosynthesis pathways in plants are largely inferred from microbial pathways. Valine and leucine are both derived from pyruvate. Their biosynthesis shares the same initial steps. On the other hand, isoleucine is derived from threonine. However, the isoleucine biosynthesis pathway is almost parallel to valine biosynthesis, except for its first step which involves a threonine deaminase. These two pathways share four common enzymes, each enzyme has dual substrate specificity. Many steps in the branched-chain amino acid biosynthesis pathways are commercially significant targets for herbicides. They include threonine deaminase, acetolactate synthase, and ketol-acid reductoisomerase. This pathway occurs in plastids.
